A KEGG organism pathway
Organism: Zymomonas mobilis subsp. mobilis CP4 = NRRL B-14023 (Prokaryotes > Bacteria > Alphaproteobacteria > Zymomonas)
The steps and any description are KEGG's general ones. This genome's genes are matched to them by orthology.

[Reactions]
- UDP-N-acetyl-alpha-D-glucosamine => UDP-N-acetyl-3-(1-carboxyvinyl)-D-glucosamine. Phosphoenolpyruvate + UDP-N-acetyl-alpha-D-glucosamine <=> UDP-N-acetyl-3-(1-carboxyvinyl)-D-glucosamine + Orthophosphate (R00660, EC 2.5.1.7). Catalysed by UDP-N-acetylglucosamine 1-carboxyvinyltransferase: ZCP4_1438.
- UDP-N-acetyl-3-(1-carboxyvinyl)-D-glucosamine => UDP-N-acetylmuramate. UDP-N-acetylmuramate + NAD+ <=> UDP-N-acetyl-3-(1-carboxyvinyl)-D-glucosamine + NADH + H+ (R03191, EC 1.3.1.98). Catalysed by UDP-N-acetylmuramate dehydrogenase: ZCP4_0475.
- UDP-N-acetylmuramate => UDP-N-acetylmuramoyl-L-alanine. ATP + UDP-N-acetylmuramate + L-Alanine <=> ADP + Orthophosphate + UDP-N-acetylmuramoyl-L-alanine (R03193, EC 6.3.2.8). Catalysed by UDP-N-acetylmuramate--alanine ligase: ZCP4_0476.
- UDP-N-acetylmuramoyl-L-alanine => UDP-N-acetylmuramoyl-L-alanyl-D-glutamate. ATP + UDP-N-acetylmuramoyl-L-alanine + D-Glutamate <=> ADP + Orthophosphate + UDP-N-acetylmuramoyl-L-alanyl-D-glutamate (R02783, EC 6.3.2.9). Catalysed by UDP-N-acetylmuramoylalanine--D-glutamate ligase: ZCP4_0479.
- UDP-N-acetylmuramoyl-L-alanyl-gamma-D-glutamyl-L-lysine + D-Alanyl-D-alanine => UDPMurNAc(oyl-L-Ala-D-gamma-Glu-L-Lys-D-Ala-D-Ala). ATP + UDP-N-acetylmuramoyl-L-alanyl-gamma-D-glutamyl-L-lysine + D-Alanyl-D-alanine <=> ADP + Orthophosphate + UDPMurNAc(oyl-L-Ala-D-gamma-Glu-L-Lys-D-Ala-D-Ala) (R04573, EC 6.3.2.10). Catalysed by UDP-N-acetylmuramoyl-tripeptide--D-alanyl-D-alanine ligase: ZCP4_0481.
- UDPMurNAc(oyl-L-Ala-D-gamma-Glu-L-Lys-D-Ala-D-Ala) + di-trans,poly-cis-Undecaprenyl phosphate => MurAc(oyl-L-Ala-D-gamma-Glu-L-Lys-D-Ala-D-Ala)-diphospho-undecaprenol. UDPMurNAc(oyl-L-Ala-D-gamma-Glu-L-Lys-D-Ala-D-Ala) + di-trans,poly-cis-Undecaprenyl phosphate <=> UMP + MurAc(oyl-L-Ala-D-gamma-Glu-L-Lys-D-Ala-D-Ala)-diphospho-undecaprenol (R05629, EC 2.7.8.13). Catalysed by phospho-N-acetylmuramoyl-pentapeptide-transferase: ZCP4_0480.
- MurAc(oyl-L-Ala-D-gamma-Glu-L-Lys-D-Ala-D-Ala)-diphospho-undecaprenol => Undecaprenyl-diphospho-N-acetylmuramoyl-(N-acetylglucosamine)-L-alanyl-gamma-D-glutamyl-L-lysyl-D-alanyl-D-alanine. MurAc(oyl-L-Ala-D-gamma-Glu-L-Lys-D-Ala-D-Ala)-diphospho-undecaprenol + UDP-N-acetyl-alpha-D-glucosamine <=> Undecaprenyl-diphospho-N-acetylmuramoyl-(N-acetylglucosamine)-L-alanyl-gamma-D-glutamyl-L-lysyl-D-alanyl-D-alanine + UDP (R05662, EC 2.4.1.227). Catalysed by UDP-N-acetylglucosamine--N-acetylmuramyl-(pentapeptide) pyrophosphoryl-undecaprenol N-acetylglucosamine transferase: ZCP4_0477.
- UDP-N-acetylmuramoyl-L-alanyl-D-glutamate => UDP-N-acetylmuramoyl-L-alanyl-gamma-D-glutamyl-meso-2,6-diaminopimelate. ATP + UDP-N-acetylmuramoyl-L-alanyl-D-glutamate + meso-2,6-Diaminoheptanedioate <=> ADP + Orthophosphate + UDP-N-acetylmuramoyl-L-alanyl-gamma-D-glutamyl-meso-2,6-diaminopimelate (R02788, EC 6.3.2.13). Catalysed by UDP-N-acetylmuramoyl-L-alanyl-D-glutamate--2,6-diaminopimelate ligase: ZCP4_0482.
- UDP-N-acetylmuramoyl-L-alanyl-gamma-D-glutamyl-meso-2,6-diaminopimelate + D-Alanyl-D-alanine => UDP-N-acetylmuramoyl-L-alanyl-D-glutamyl-6-carboxy-L-lysyl-D-alanyl-D-alanine. ATP + UDP-N-acetylmuramoyl-L-alanyl-gamma-D-glutamyl-meso-2,6-diaminopimelate + D-Alanyl-D-alanine <=> ADP + Orthophosphate + UDP-N-acetylmuramoyl-L-alanyl-D-glutamyl-6-carboxy-L-lysyl-D-alanyl-D-alanine (R04617, EC 6.3.2.10). Catalysed by UDP-N-acetylmuramoyl-tripeptide--D-alanyl-D-alanine ligase: ZCP4_0481.
- UDP-N-acetylmuramoyl-L-alanyl-D-glutamyl-6-carboxy-L-lysyl-D-alanyl-D-alanine + di-trans,poly-cis-Undecaprenyl phosphate => Undecaprenyl-diphospho-N-acetylmuramoyl-L-alanyl-D-glutamyl-meso-2,6-diaminopimeloyl-D-alanyl-D-alanine. UDP-N-acetylmuramoyl-L-alanyl-D-glutamyl-6-carboxy-L-lysyl-D-alanyl-D-alanine + di-trans,poly-cis-Undecaprenyl phosphate <=> UMP + Undecaprenyl-diphospho-N-acetylmuramoyl-L-alanyl-D-glutamyl-meso-2,6-diaminopimeloyl-D-alanyl-D-alanine (R05630, EC 2.7.8.13). Catalysed by phospho-N-acetylmuramoyl-pentapeptide-transferase: ZCP4_0480.
- Undecaprenyl-diphospho-N-acetylmuramoyl-L-alanyl-D-glutamyl-meso-2,6-diaminopimeloyl-D-alanyl-D-alanine => Undecaprenyl-diphospho-N-acetylmuramoyl-(N-acetylglucosamine)-L-alanyl-D-glutamyl-meso-2,6-diaminopimeloyl-D-alanyl-D-alanine. Undecaprenyl-diphospho-N-acetylmuramoyl-L-alanyl-D-glutamyl-meso-2,6-diaminopimeloyl-D-alanyl-D-alanine + UDP-N-acetyl-alpha-D-glucosamine <=> Undecaprenyl-diphospho-N-acetylmuramoyl-(N-acetylglucosamine)-L-alanyl-D-glutamyl-meso-2,6-diaminopimeloyl-D-alanyl-D-alanine + UDP (R05032, EC 2.4.1.227). Catalysed by UDP-N-acetylglucosamine--N-acetylmuramyl-(pentapeptide) pyrophosphoryl-undecaprenol N-acetylglucosamine transferase: ZCP4_0477.
- UDP-N-acetyl-3-(1-carboxyvinyl)-D-glucosamine => UDP-N-acetylmuramate. UDP-N-acetylmuramate + NADP+ <=> UDP-N-acetyl-3-(1-carboxyvinyl)-D-glucosamine + NADPH + H+ (R03192, EC 1.3.1.98). Catalysed by UDP-N-acetylmuramate dehydrogenase: ZCP4_0475.
- D-Alanine <=> D-Alanyl-D-alanine. ATP + 2 D-Alanine <=> ADP + Orthophosphate + D-Alanyl-D-alanine (R01150, EC 6.3.2.4). Catalysed by D-alanine-D-alanine ligase: ZCP4_0474.
- trans,trans-Farnesyl diphosphate => di-trans,poly-cis-Undecaprenyl diphosphate. trans,trans-Farnesyl diphosphate + 8 Isopentenyl diphosphate <=> di-trans,poly-cis-Undecaprenyl diphosphate + 8 Diphosphate (R06447, EC 2.5.1.31). Catalysed by undecaprenyl diphosphate synthase: ZCP4_0179.
- di-trans,poly-cis-Undecaprenyl diphosphate => di-trans,poly-cis-Undecaprenyl phosphate. di-trans,poly-cis-Undecaprenyl diphosphate + H2O <=> di-trans,poly-cis-Undecaprenyl phosphate + Orthophosphate (R05627, EC 3.6.1.27). Catalysed by undecaprenyl-diphosphatase: ZCP4_0214.

[Other genes on the map]
- ZCP4_0356: monofunctional biosynthetic peptidoglycan transglycosylase [K03814; EC 2.4.99.28]
- ZCP4_0783: penicillin-binding protein, 1A family [K05366; EC 2.4.99.28, 3.4.16.4]
- ZCP4_1048: penicillin-binding protein, 1A family [K05366; EC 2.4.99.28, 3.4.16.4]
- ZCP4_0478: cell division protein FtsW [K03588; EC 2.4.99.28]
- ZCP4_0911: cell elongation-specific peptidoglycan biosynthesis regulator RodA [K05837; EC 2.4.99.28]
- ZCP4_0912: peptidoglycan glycosyltransferase [K05515; EC 3.4.16.4]
- ZCP4_0483: cell division protein FtsI/penicillin-binding protein 2 [K03587; EC 3.4.16.4]
- ZCP4_0237: D-alanyl-D-alanine carboxypeptidase [K07258; EC 3.4.16.4]

The pathway described above: Peptidoglycan biosynthesis - Zymomonas mobilis subsp. mobilis CP4 = NRRL B-14023
KEGG pathway zmi00550
Class: Metabolism > Glycan biosynthesis and metabolism
